oxalate degradation VI

Organism: Boechera stricta
Source: BstrictaCyc enzyme list, placed on PMN pathways by enzyme name (computationally predicted pathway/genome database)

Identifier: PWY-7985
Pathway class: Oxalate Degradation
Evidence in the reference record: computational

Summary (from the reference record of this pathway):
Oxalate is the most oxidized two-carbon compound. It is made in high concentrations by some plants and fungi and can reach high micromolar concentrations in soil. Oxalate is toxic to mammals but is metabolized by many bacteria and plants by various pathways. In high concentrations, it causes death in humans and animals because of its corrosive effects, while smaller amounts can cause various pathological disorders, including hyperoxaluria, calcium oxalate stones, pyridoxine deficiency, and even renal failure. In oxalate-accumulating plants, calcium oxalate crystal accumulation occurs in specialized idioblast cells. The crystals are thought to deter herbivore feeding [PMID 16514014] and may also serve a role in regulating free calcium levels [PMID 15862089]. EC 6.2.1.8, oxalate—CoA ligase, the key enzyme in this pathway, was originally reported from extracts of seeds from peas [PMID 13705596, 16655888] and eventually also from lupin, pumpkin and wheat germ [PMID 4288975]. The AAE3 gene that encodes the enzyme in Arabidopsis thaliana was discovered many years later. Assays with several carboxylic and fatty acids yielded very low activity, indicating that the enzyme is highly specific for oxalate. Two mutant strains were shown to have three-fold higher levels of oxalate compared with the wild type and to have reduced and delayed germination, indicating that the enzyme is required in Arabidopsis for oxalate degradation [PMID 22447686]. Studies of the orthologous enzyme from yeast suggested that the enzyme catalyzes the first step in an oxalate degradation pathway. Since no other oxalate degrading enzymes such as EC 4.1.1.2, oxalate decarboxylase, or EC 1.2.3.4, oxalate oxidase, have been found in yeast, the AAE3-dependent pathway of oxalate degradation may be the sole pathway of degrading oxalate to CO2 in yeast [PMID 24291261].

Reaction steps:
1. coenzyme A + oxalate + ATP => oxalyl-CoA + diphosphate + AMP (EC 6.2.1.8; OXALATE--COA-LIGASE-RXN)
   enzyme: oxalate--CoA ligase, encoded by Bostr.18473s0056, Bostr.28625s0074
2. H+ + oxalyl-CoA => CO2 + formyl-CoA (EC 4.1.1.8; OXALYL-COA-DECARBOXYLASE-RXN)
   enzyme: oxalyl-CoA decarboxylase, encoded by Bostr.21979s0001
3. H2O + formyl-CoA => H+ + formate + coenzyme A (EC 3.1.2.10; FORMYL-COA-HYDROLASE-RXN)
   no enzyme is linked to this step in the database
4. formate + NAD+ => CO2 + NADH (EC 1.17.1.9; 1.2.1.2-RXN)
   enzyme: formate dehydrogenase, encoded by Bostr.2902s0215

Genes (4): Bostr.18473s0056, Bostr.28625s0074, Bostr.21979s0001, Bostr.2902s0215
